9597 (GEMsforTrophicLevels): Acyl-CoA hydrolysis
Organism: Pan paniscus
64 reactions and 7 genes.

- H2O + propanoyl-CoA => CoA + H+ + propanoate in the cytosol. HMR_0154 (EC 3.1.2.2), encoded by ACOT7 or ACOT2 or ENSPPAG00000012443 or BAAT or ACOT9 or ACOT4. PMID 11013297.
- H2O + lauroyl-CoA => CoA + H+ + lauric acid in the cytosol. HMR_0189 (EC 3.1.2.2), encoded by ACOT7 or ACOT2 or ENSPPAG00000012443 or BAAT or ACOT4.
- H2O + tridecanoyl-CoA => CoA + H+ + tridecylic acid in the cytosol. Palmitoyl Coenzyme A Hydrolase (EC 3.1.2.2), encoded by ACOT7 or ACOT2 or ENSPPAG00000012443 or BAAT or ACOT4.
- H2O + myristoyl-CoA => CoA + H+ + myristic acid in the cytosol. HMR_0197 (EC 3.1.2.2), encoded by ACOT7 or ACOT2 or ENSPPAG00000012443 or BAAT or ACOT4.
- (9E)-tetradecenoyl-CoA + H2O => (9E)-tetradecenoic acid + CoA + H+ in the cytosol. Palmitoyl Coenzyme A Hydrolase (EC 3.1.2.2), encoded by ACOT7 or ACOT2 or ENSPPAG00000012443 or BAAT or ACOT4.
- (7Z)-tetradecenoyl-CoA + H2O => (7Z)-tetradecenoic acid + CoA + H+ in the cytosol. Palmitoyl Coenzyme A Hydrolase (EC 3.1.2.2), encoded by ACOT7 or ACOT2 or ENSPPAG00000012443 or BAAT or ACOT4.
- 5-tetradecenoyl-CoA + H2O => CoA + H+ + physeteric acid in the cytosol. Palmitoyl Coenzyme A Hydrolase (EC 3.1.2.2), encoded by ACOT7 or ACOT2 or ENSPPAG00000012443 or BAAT or ACOT4.
- H2O + pentadecanoyl-CoA => CoA + H+ + pentadecylic acid in the cytosol. Palmitoyl Coenzyme A Hydrolase (EC 3.1.2.2), encoded by ACOT7 or ACOT2 or ENSPPAG00000012443 or BAAT or ACOT4.
- H2O + palmitoyl-CoA => CoA + H+ + palmitate in the cytosol. HMR_0223 (EC 3.1.2.2), encoded by ACOT7 or ACOT2 or ENSPPAG00000012443 or BAAT or ACOT4.
- H2O + palmitoleoyl-CoA => CoA + H+ + palmitolate in the cytosol. HMR_0230 (EC 3.1.2.2), encoded by ACOT7 or ACOT2 or ENSPPAG00000012443 or BAAT or ACOT4.
- 7-hexadecenoyl-CoA + H2O => 7-palmitoleic acid + CoA + H+ in the cytosol. Palmitoyl Coenzyme A Hydrolase (EC 3.1.2.2), encoded by ACOT7 or ACOT2 or ENSPPAG00000012443 or BAAT or ACOT4.
- H2O + heptadecanoyl-CoA => CoA + H+ + margaric acid in the cytosol. Palmitoyl Coenzyme A Hydrolase (EC 3.1.2.2), encoded by ACOT7 or ACOT2 or ENSPPAG00000012443 or BAAT or ACOT4.
- (10Z)-heptadecenoyl-CoA + H2O => (10Z)-heptadecenoic acid + CoA + H+ in the cytosol. Palmitoyl Coenzyme A Hydrolase (EC 3.1.2.2), encoded by ACOT7 or ACOT2 or ENSPPAG00000012443 or BAAT or ACOT4.
- 9-heptadecenoyl-CoA + H2O => 9-heptadecylenic acid + CoA + H+ in the cytosol. Palmitoyl Coenzyme A Hydrolase (EC 3.1.2.2), encoded by ACOT7 or ACOT2 or ENSPPAG00000012443 or BAAT or ACOT4.
- H2O + stearoyl-CoA => CoA + H+ + stearate in the cytosol. HMR_0250 (EC 3.1.2.2), encoded by ACOT7 or ACOT2 or ENSPPAG00000012443 or BAAT or ACOT4. PMID 10092594, 9153233, 16103133, 16940157, 10578051.
- (13Z)-octadecenoyl-CoA + H2O => (13Z)-octadecenoic acid + CoA + H+ in the cytosol. Palmitoyl Coenzyme A Hydrolase (EC 3.1.2.2), encoded by ACOT7 or ACOT2 or ENSPPAG00000012443 or BAAT or ACOT4.
- cis-vaccenoyl-CoA + H2O => cis-vaccenic acid + CoA + H+ in the cytosol. Palmitoyl Coenzyme A Hydrolase (EC 3.1.2.2), encoded by ACOT7 or ACOT2 or ENSPPAG00000012443 or BAAT or ACOT4.
- H2O + oleoyl-CoA => CoA + H+ + oleate in the cytosol. HMR_0264 (EC 3.1.2.2), encoded by ACOT7 or ACOT2 or ENSPPAG00000012443 or BAAT or ACOT4.
- (9E)-octadecenoyl-CoA + H2O => CoA + elaidate + H+ in the cytosol. Palmitoyl Coenzyme A Hydrolase (EC 3.1.2.2), encoded by ACOT7 or ACOT2 or ENSPPAG00000012443 or BAAT or ACOT4.
- (7Z)-octadecenoyl-CoA + H2O => (7Z)-octadecenoic acid + CoA + H+ in the cytosol. Palmitoyl Coenzyme A Hydrolase (EC 3.1.2.2), encoded by ACOT7 or ACOT2 or ENSPPAG00000012443 or BAAT or ACOT4.
- (6Z,9Z)-octadecadienoyl-CoA + H2O => (6Z,9Z)-octadecadienoic acid + CoA + H+ in the cytosol. Palmitoyl Coenzyme A Hydrolase (EC 3.1.2.2), encoded by ACOT7 or ACOT2 or ENSPPAG00000012443 or BAAT or ACOT4.
- H2O + nonadecanoyl-CoA => CoA + H+ + nonadecylic acid in the cytosol. Palmitoyl Coenzyme A Hydrolase (EC 3.1.2.2), encoded by ACOT7 or ACOT2 or ENSPPAG00000012443 or BAAT or ACOT4.
- eicosanoyl-CoA + H2O => CoA + eicosanoate + H+ in the cytosol. HMR_0284 (EC 3.1.2.2), encoded by ACOT7 or ACOT2 or ENSPPAG00000012443 or BAAT or ACOT4. PMID 10092594, 9153233, 16103133, 16940157, 10578051.
- (13Z)-eicosenoyl-CoA + H2O => (13Z)-eicosenoic acid + CoA + H+ in the cytosol. Palmitoyl Coenzyme A Hydrolase (EC 3.1.2.2), encoded by ACOT7 or ACOT2 or ENSPPAG00000012443 or BAAT or ACOT4.
- (11Z)-eicosenoyl-CoA + H2O => cis-gondoic acid + CoA + H+ in the cytosol. HMR_0294 (EC 3.1.2.2), encoded by ACOT7 or ACOT2 or ENSPPAG00000012443 or BAAT or ACOT4.
- 9-eicosenoyl-CoA + H2O => 9-eicosenoic acid + CoA + H+ in the cytosol. Palmitoyl Coenzyme A Hydrolase (EC 3.1.2.2), encoded by ACOT7 or ACOT2 or ENSPPAG00000012443 or BAAT or ACOT4.
- (8Z,11Z)-eicosadienoyl-CoA + H2O => 8,11-eicosadienoic acid + CoA + H+ in the cytosol. Palmitoyl Coenzyme A Hydrolase (EC 3.1.2.2), encoded by ACOT7 or ACOT2 or ENSPPAG00000012443 or BAAT or ACOT4.
- (5Z,8Z,11Z)-eicosatrienoyl-CoA + H2O => CoA + H+ + mead acid in the cytosol. Palmitoyl Coenzyme A Hydrolase (EC 3.1.2.2), encoded by ACOT7 or ACOT2 or ENSPPAG00000012443 or BAAT or ACOT4.
- H2O + heneicosanoyl-CoA => CoA + H+ + henicosanoic acid in the cytosol. Palmitoyl Coenzyme A Hydrolase (EC 3.1.2.2), encoded by ACOT7 or ACOT2 or ENSPPAG00000012443 or BAAT or ACOT4.
- docosanoyl-CoA + H2O => behenic acid + CoA + H+ in the cytosol. HMR_0314 (EC 3.1.2.2), encoded by ACOT7 or ACOT2 or ENSPPAG00000012443 or BAAT or ACOT4. PMID 10092594, 9153233, 16103133, 16940157, 10578051.
- (13Z)-docosenoyl-CoA + H2O => cis-erucic acid + CoA + H+ in the cytosol. HMR_0320 (EC 3.1.2.2), encoded by ACOT7 or ACOT2 or ENSPPAG00000012443 or BAAT or ACOT4.
- (11Z)-docosenoyl-CoA + H2O => cis-cetoleic acid + CoA + H+ in the cytosol. Palmitoyl Coenzyme A Hydrolase (EC 3.1.2.2), encoded by ACOT7 or ACOT2 or ENSPPAG00000012443 or BAAT or ACOT4.
- H2O + tricosanoyl-CoA => CoA + H+ + tricosanoic acid in the cytosol. Palmitoyl Coenzyme A Hydrolase (EC 3.1.2.2), encoded by ACOT7 or ACOT2 or ENSPPAG00000012443 or BAAT or ACOT4.
- H2O + tetracosanoyl-CoA => CoA + H+ + lignocerate in the cytosol. HMR_0332 (EC 3.1.2.2), encoded by ACOT7 or ACOT2 or ENSPPAG00000012443 or BAAT or ACOT4. PMID 10092594, 9153233, 16103133, 16940157, 10578051.
- (15Z)-tetracosenoyl-CoA + H2O => CoA + H+ + nervonic acid in the cytosol. HMR_0338 (EC 3.1.2.2), encoded by ACOT7 or ACOT2 or ENSPPAG00000012443 or BAAT or ACOT4.
- H2O + hexacosanoyl-CoA => cerotic acid + CoA + H+ in the cytosol. HMR_0342 (EC 3.1.2.2), encoded by ACOT7 or ACOT2 or ENSPPAG00000012443 or BAAT or ACOT4.
- H2O + hexacosenoyl-CoA => CoA + H+ + ximenic acid in the cytosol. Palmitoyl Coenzyme A Hydrolase (EC 3.1.2.2), encoded by ACOT7 or ACOT2 or ENSPPAG00000012443 or BAAT or ACOT4.
- H2O + linolenoyl-CoA => CoA + H+ + linolenate in the cytosol. HMR_0350 (EC 3.1.2.2), encoded by ACOT7 or ACOT2 or ENSPPAG00000012443 or BAAT or ACOT4.
- (6Z,9Z,12Z,15Z)-octadecatetraenoyl-CoA + H2O => CoA + H+ + stearidonic acid in the cytosol. Palmitoyl Coenzyme A Hydrolase (EC 3.1.2.2), encoded by ACOT7 or ACOT2 or ENSPPAG00000012443 or BAAT or ACOT4.
- (8Z,11Z,14Z,17Z)-eicosatetraenoyl-CoA + H2O => CoA + H+ + omega-3-arachidonic acid in the cytosol. Palmitoyl Coenzyme A Hydrolase (EC 3.1.2.2), encoded by ACOT7 or ACOT2 or ENSPPAG00000012443 or BAAT or ACOT4.
- (5Z,8Z,11Z,14Z,17Z)-eicosapentaenoyl-CoA + H2O => CoA + EPA + H+ in the cytosol. Palmitoyl Coenzyme A Hydrolase (EC 3.1.2.2), encoded by ACOT7 or ACOT2 or ENSPPAG00000012443 or BAAT or ACOT4.
- (7Z,10Z,13Z,16Z,19Z)-docosapentaenoyl-CoA + H2O => CoA + DPA + H+ in the cytosol. Palmitoyl Coenzyme A Hydrolase (EC 3.1.2.2), encoded by ACOT7 or ACOT2 or ENSPPAG00000012443 or BAAT or ACOT4.
- (9Z,12Z,15Z,18Z,21Z)-tetracosapentaenoyl-CoA + H2O => (9Z,12Z,15Z,18Z,21Z)-TPA + CoA + H+ in the cytosol. Palmitoyl Coenzyme A Hydrolase (EC 3.1.2.2), encoded by ACOT7 or ACOT2 or ENSPPAG00000012443 or BAAT or ACOT4.
- (6Z,9Z,12Z,15Z,18Z,21Z)-tetracosahexaenoyl-CoA + H2O => (6Z,9Z,12Z,15Z,18Z,21Z)-THA + CoA + H+ in the cytosol. Palmitoyl Coenzyme A Hydrolase (EC 3.1.2.2), encoded by ACOT7 or ACOT2 or ENSPPAG00000012443 or BAAT or ACOT4.
- (4Z,7Z,10Z,13Z,16Z,19Z)-docosahexaenoyl-CoA + H2O => CoA + DHA + H+ in the cytosol. Palmitoyl Coenzyme A Hydrolase (EC 3.1.2.2), encoded by ACOT7 or ACOT2 or ENSPPAG00000012443 or BAAT or ACOT4.
- (11Z,14Z,17Z)-eicosatrienoyl-CoA + H2O => (11Z,14Z,17Z)-eicosatrienoic acid + CoA + H+ in the cytosol. Palmitoyl Coenzyme A Hydrolase (EC 3.1.2.2), encoded by ACOT7 or ACOT2 or ENSPPAG00000012443 or BAAT or ACOT4.
- 13,16,19-docosatrienoyl-CoA + H2O => 13,16,19-docosatrienoic acid + CoA + H+ in the cytosol. Palmitoyl Coenzyme A Hydrolase (EC 3.1.2.2), encoded by ACOT7 or ACOT2 or ENSPPAG00000012443 or BAAT or ACOT4.
- 10,13,16,19-docosatetraenoyl-CoA + H2O => 10,13,16,19-docosatetraenoic acid + CoA + H+ in the cytosol. Palmitoyl Coenzyme A Hydrolase (EC 3.1.2.2), encoded by ACOT7 or ACOT2 or ENSPPAG00000012443 or BAAT or ACOT4.
- 12,15,18,21-tetracosatetraenoyl-CoA + H2O => 12,15,18,21-tetracosatetraenoic acid + CoA + H+ in the cytosol. Palmitoyl Coenzyme A Hydrolase (EC 3.1.2.2), encoded by ACOT7 or ACOT2 or ENSPPAG00000012443 or BAAT or ACOT4.
- H2O + linoleoyl-CoA => CoA + H+ + linoleate in the cytosol. HMR_0398 (EC 3.1.2.2), encoded by ACOT7 or ACOT2 or ENSPPAG00000012443 or BAAT or ACOT4.
- gamma-linolenoyl-CoA + H2O => CoA + gamma-linolenate + H+ in the cytosol. HMR_0402 (EC 3.1.2.2), encoded by ACOT7 or ACOT2 or ENSPPAG00000012443 or BAAT or ACOT4.
- dihomo-gamma-linolenoyl-CoA + H2O => CoA + dihomo-gamma-linolenate + H+ in the cytosol. Palmitoyl Coenzyme A Hydrolase (EC 3.1.2.2), encoded by ACOT7 or ACOT2 or ENSPPAG00000012443 or BAAT or ACOT4.
- arachidonyl-CoA + H2O => arachidonate + CoA + H+ in the cytosol. Palmitoyl Coenzyme A Hydrolase (EC 3.1.2.2), encoded by ACOT7 or ACOT2 or ENSPPAG00000012443 or BAAT or ACOT4.
- (7Z,10Z,13Z,16Z)-docosatetraenoyl-CoA + H2O => adrenic acid + CoA + H+ in the cytosol. Palmitoyl Coenzyme A Hydrolase (EC 3.1.2.2), encoded by ACOT7 or ACOT2 or ENSPPAG00000012443 or BAAT or ACOT4.
- (9Z,12Z,15Z,18Z)-tetracosatetraenoyl-CoA + H2O => (9Z,12Z,15Z,18Z)-TTA + CoA + H+ in the cytosol. Palmitoyl Coenzyme A Hydrolase (EC 3.1.2.2), encoded by ACOT7 or ACOT2 or ENSPPAG00000012443 or BAAT or ACOT4.
- (6Z,9Z,12Z,15Z,18Z)-tetracosapentaenoyl-CoA + H2O => (6Z,9Z,12Z,15Z,18Z)-TPA + CoA + H+ in the cytosol. Palmitoyl Coenzyme A Hydrolase (EC 3.1.2.2), encoded by ACOT7 or ACOT2 or ENSPPAG00000012443 or BAAT or ACOT4.
- (4Z,7Z,10Z,13Z,16Z)-docosapentaenoyl-CoA + H2O => (4Z,7Z,10Z,13Z,16Z)-DPA + CoA + H+ in the cytosol. Palmitoyl Coenzyme A Hydrolase (EC 3.1.2.2), encoded by ACOT7 or ACOT2 or ENSPPAG00000012443 or BAAT or ACOT4.
- (11Z,14Z)-eicosadienoyl-CoA + H2O => (11Z,14Z)-eicosadienoic acid + CoA + H+ in the cytosol. Palmitoyl Coenzyme A Hydrolase (EC 3.1.2.2), encoded by ACOT7 or ACOT2 or ENSPPAG00000012443 or BAAT or ACOT4.
- (13Z,16Z)-docosadienoyl-CoA + H2O => (13Z,16Z)-docosadienoic acid + CoA + H+ in the cytosol. Palmitoyl Coenzyme A Hydrolase (EC 3.1.2.2), encoded by ACOT7 or ACOT2 or ENSPPAG00000012443 or BAAT or ACOT4.
- 10,13,16-docosatrienoyl-CoA + H2O => 10,13,16-docosatriynoic acid + CoA + H+ in the cytosol. Palmitoyl Coenzyme A Hydrolase (EC 3.1.2.2), encoded by ACOT7 or ACOT2 or ENSPPAG00000012443 or BAAT or ACOT4.
- H2O + propanoyl-CoA => CoA + H+ + propanoate in the peroxisome. HMR_3009 (EC 3.1.2.2), encoded by ACOT7 or ACOT2 or ENSPPAG00000012443 or BAAT or ACOT4. PMID 11013297.
- acetyl-CoA + H2O => acetate + CoA + H+ in the peroxisome. Choloyl Coenzyme A Hydrolase (EC 3.1.2.27), encoded by ACOT8. PMID 10092594, 16756494.
- formyl-CoA + H2O => CoA + formate + H+ in the peroxisome. HMR_3476, no gene assigned. PMID 9166898.
- formyl-CoA + H2O => CoA + formate + H+ in the cytosol. HMR_3477, no gene assigned. PMID 9166898.